Organism: Marinobacterium marinum. Proteins placed by automatic annotation (unreviewed entries).

Member: pyruvate, water dikinase (EC 2.7.9.2). Genes: ppsA (H1S06_05655, A0A7W1WXA8)
  pyruvate + ATP + H2O = phosphoenolpyruvate + AMP + phosphate + 2 H(+) [RHEA:11364]
Member: glucose-6-phosphate isomerase (EC 5.3.1.9). Genes: pgi (H1S06_03920, A0A7W2ABI5)
  alpha-D-glucose 6-phosphate = beta-D-fructose 6-phosphate [RHEA:11816]
Member: triose-phosphate isomerase (EC 5.3.1.1). Genes: tpiA (H1S06_00050, A0A7W2A9H4)
  D-glyceraldehyde 3-phosphate = dihydroxyacetone phosphate [RHEA:18585]
Member: phosphoenolpyruvate carboxykinase (ATP) (EC 4.1.1.49). Genes: pckA (H1S06_04570, A0A7W1WWS6)
  oxaloacetate + ATP = phosphoenolpyruvate + ADP + CO2 [RHEA:18617]

Pathway: gluconeogenesis (carbohydrate biosynthesis) in Marinobacterium marinum.
